FMN biosynthesis in Raineyella fluvialis

Class: Cofactor biosynthesis. Proteins placed by automatic annotation (unreviewed entries).

Sub-pathway: FMN from riboflavin (ATP route)
Step 1 of 1: riboflavin kinase (EC 2.7.1.26); FAD synthase (EC 2.7.7.2). Genes: Rai3103_16355 (A0A5Q2FDP6)
  riboflavin + ATP = FMN + ADP + H(+) [RHEA:14357]
  FMN + ATP + H(+) = FAD + diphosphate [RHEA:17237]
